L-leucine biosynthesis in Vibrio albus

Class: Amino-acid biosynthesis. Proteins placed by automatic annotation (unreviewed entries).

Sub-pathway: L-leucine from 3-methyl-2-oxobutanoate
Step 1 of 4: 2-isopropylmalate synthase (EC 2.3.3.13). Genes: leuA (DI392_17830, A0A2U3B5G9)
  3-methyl-2-oxobutanoate + acetyl-CoA + H2O = (2S)-2-isopropylmalate + CoA + H(+) [RHEA:21524]
Step 2 of 4: 3-isopropylmalate dehydratase (EC 4.2.1.33). Genes: leuD (DI392_17845, A0A2U3B5G6), leuC (DI392_17840, A0A2U3B5J8)
  (2R,3S)-3-isopropylmalate = (2S)-2-isopropylmalate [RHEA:32287]
Step 3 of 4: 3-isopropylmalate dehydrogenase (EC 1.1.1.85). Genes: leuB (DI392_17835, A0A2U3B5G3)
  (2R,3S)-3-isopropylmalate + NAD(+) = 4-methyl-2-oxopentanoate + CO2 + NADH [RHEA:32271]
Step 4 of 4: branched-chain-amino-acid transaminase (EC 2.6.1.42). Genes: DI392_06320 (A0A2U3BAR2)
  L-isoleucine + 2-oxoglutarate = (S)-3-methyl-2-oxopentanoate + L-glutamate [RHEA:24801]
  L-valine + 2-oxoglutarate = 3-methyl-2-oxobutanoate + L-glutamate [RHEA:24813]
  L-leucine + 2-oxoglutarate = 4-methyl-2-oxopentanoate + L-glutamate [RHEA:18321]
